MapMan bin: Coenzyme metabolism > FMN/FAD biosynthesis > ribitol kinase
Species: Pisum sativum
Database: MapMan bin assignment (PLAZA 5.0)
Identifier: 7.10.1
Parent bin: Coenzyme metabolism > FMN/FAD biosynthesis

Genes assigned to this bin (1):
- Psat4g012000
